Fatty acid biosynthesis - Haloterrigena turkmenica
KEGG pathway htu00061
Organism: Haloterrigena turkmenica (Prokaryotes > Archaea > Methanobacteriota > Haloterrigena)
Derived from the reference map by orthology, which does not show that the pathway is active here.
Class: Metabolism > Lipid metabolism

Reactions:
Acetyl-[acyl-carrier protein] + Malonyl-[acyl-carrier protein] => Acetoacetyl-[acp]. Acetyl-[acyl-carrier protein] + Malonyl-[acyl-carrier protein] <=> Acetoacetyl-[acp] + CO2 + Acyl-carrier protein (R04355, EC 2.3.1.179). Catalysed by 3-oxoacyl-[acyl-carrier-protein] synthase II: Htur_4136.
Acetoacetyl-[acp] <=> (3R)-3-Hydroxybutanoyl-[acyl-carrier protein]. (3R)-3-Hydroxybutanoyl-[acyl-carrier protein] + NADP+ <=> Acetoacetyl-[acp] + NADPH + H+ (R04533, EC 1.1.1.100). Catalysed by 3-oxoacyl-[acyl-carrier protein] reductase: Htur_2454, Htur_4127, Htur_1522, Htur_0997, Htur_3260, Htur_3072, Htur_2744, Htur_4446, Htur_2339.
Butyryl-[acp] + Malonyl-[acyl-carrier protein] => 3-Oxohexanoyl-[acp]. Butyryl-[acp] + Malonyl-[acyl-carrier protein] <=> 3-Oxohexanoyl-[acp] + CO2 + Acyl-carrier protein (R04952, EC 2.3.1.179). Catalysed by 3-oxoacyl-[acyl-carrier-protein] synthase II: Htur_4136.
3-Oxohexanoyl-[acp] <=> (3R)-3-Hydroxyhexanoyl-[acyl-carrier protein]. (3R)-3-Hydroxyhexanoyl-[acyl-carrier protein] + NADP+ <=> 3-Oxohexanoyl-[acp] + NADPH + H+ (R04953, EC 1.1.1.100). Catalysed by 3-oxoacyl-[acyl-carrier protein] reductase: Htur_2454, Htur_4127, Htur_1522, Htur_0997, Htur_3260, Htur_3072, Htur_2744, Htur_4446, Htur_2339.
Hexanoyl-[acp] + Malonyl-[acyl-carrier protein] => 3-Oxooctanoyl-[acp]. Hexanoyl-[acp] + Malonyl-[acyl-carrier protein] <=> 3-Oxooctanoyl-[acp] + CO2 + Acyl-carrier protein (R04957, EC 2.3.1.179). Catalysed by 3-oxoacyl-[acyl-carrier-protein] synthase II: Htur_4136.
3-Oxooctanoyl-[acp] <=> (3R)-3-Hydroxyoctanoyl-[acyl-carrier protein]. (3R)-3-Hydroxyoctanoyl-[acyl-carrier protein] + NADP+ <=> 3-Oxooctanoyl-[acp] + NADPH + H+ (R04536, EC 1.1.1.100). Catalysed by 3-oxoacyl-[acyl-carrier protein] reductase: Htur_2454, Htur_4127, Htur_1522, Htur_0997, Htur_3260, Htur_3072, Htur_2744, Htur_4446, Htur_2339.
Octanoyl-[acp] + Malonyl-[acyl-carrier protein] => 3-Oxodecanoyl-[acp]. Octanoyl-[acp] + Malonyl-[acyl-carrier protein] <=> 3-Oxodecanoyl-[acp] + CO2 + Acyl-carrier protein (R04960, EC 2.3.1.179). Catalysed by 3-oxoacyl-[acyl-carrier-protein] synthase II: Htur_4136.
3-Oxodecanoyl-[acp] <=> (3R)-3-Hydroxydecanoyl-[acyl-carrier protein]. (3R)-3-Hydroxydecanoyl-[acyl-carrier protein] + NADP+ <=> 3-Oxodecanoyl-[acp] + NADPH (R04534, EC 1.1.1.100). Catalysed by 3-oxoacyl-[acyl-carrier protein] reductase: Htur_2454, Htur_4127, Htur_1522, Htur_0997, Htur_3260, Htur_3072, Htur_2744, Htur_4446, Htur_2339.
Decanoyl-[acp] + Malonyl-[acyl-carrier protein] => 3-Oxododecanoyl-[acp]. Decanoyl-[acp] + Malonyl-[acyl-carrier protein] <=> 3-Oxododecanoyl-[acp] + CO2 + Acyl-carrier protein (R04963, EC 2.3.1.179). Catalysed by 3-oxoacyl-[acyl-carrier-protein] synthase II: Htur_4136.
3-Oxododecanoyl-[acp] <=> (3R)-3-Hydroxydodecanoyl-[acyl-carrier protein]. (3R)-3-Hydroxydodecanoyl-[acyl-carrier protein] + NADP+ <=> 3-Oxododecanoyl-[acp] + NADPH + H+ (R04964, EC 1.1.1.100). Catalysed by 3-oxoacyl-[acyl-carrier protein] reductase: Htur_2454, Htur_4127, Htur_1522, Htur_0997, Htur_3260, Htur_3072, Htur_2744, Htur_4446, Htur_2339.
Dodecanoyl-[acyl-carrier protein] + Malonyl-[acyl-carrier protein] => 3-Oxotetradecanoyl-[acp]. Dodecanoyl-[acyl-carrier protein] + Malonyl-[acyl-carrier protein] <=> 3-Oxotetradecanoyl-[acp] + CO2 + Acyl-carrier protein (R04726, EC 2.3.1.179). Catalysed by 3-oxoacyl-[acyl-carrier-protein] synthase II: Htur_4136.
3-Oxotetradecanoyl-[acp] <=> (3R)-3-Hydroxytetradecanoyl-[acyl-carrier protein]. (3R)-3-Hydroxytetradecanoyl-[acyl-carrier protein] + NADP+ <=> 3-Oxotetradecanoyl-[acp] + NADPH + H+ (R04566, EC 1.1.1.100). Catalysed by 3-oxoacyl-[acyl-carrier protein] reductase: Htur_2454, Htur_4127, Htur_1522, Htur_0997, Htur_3260, Htur_3072, Htur_2744, Htur_4446, Htur_2339.
Tetradecanoyl-[acp] + Malonyl-[acyl-carrier protein] => 3-Oxohexadecanoyl-[acp]. Tetradecanoyl-[acp] + Malonyl-[acyl-carrier protein] <=> 3-Oxohexadecanoyl-[acp] + CO2 + Acyl-carrier protein (R04968, EC 2.3.1.179). Catalysed by 3-oxoacyl-[acyl-carrier-protein] synthase II: Htur_4136.
3-Oxohexadecanoyl-[acp] <=> (3R)-3-Hydroxypalmitoyl-[acyl-carrier protein]. (3R)-3-Hydroxypalmitoyl-[acyl-carrier protein] + NADP+ <=> 3-Oxohexadecanoyl-[acp] + NADPH + H+ (R04543, EC 1.1.1.100). Catalysed by 3-oxoacyl-[acyl-carrier protein] reductase: Htur_2454, Htur_4127, Htur_1522, Htur_0997, Htur_3260, Htur_3072, Htur_2744, Htur_4446, Htur_2339.
Acetyl-CoA <=> Malonyl-CoA. ATP + Acetyl-CoA + HCO3- <=> ADP + Orthophosphate + Malonyl-CoA (R00742, EC 6.4.1.2). Catalysed by acetyl-CoA/propionyl-CoA/long-chain acyl-CoA carboxylase, biotin carboxylase, biotin carboxyl carrier protein: Htur_1729.
Malonyl-CoA => Malonyl-[acyl-carrier protein]. Malonyl-CoA + Acyl-carrier protein <=> CoA + Malonyl-[acyl-carrier protein] (R01626, EC 2.3.1.39). Catalysed by [acyl-carrier-protein] S-malonyltransferase: Htur_4138.
Hexadecanoic acid => Palmitoyl-CoA. ATP + Hexadecanoic acid + CoA <=> AMP + Palmitoyl-CoA + Diphosphate (R01280, EC 6.2.1.3). Catalysed by long-chain-fatty-acid---CoA ligase: Htur_1609, Htur_0377, Htur_2089, Htur_2556, Htur_2340, Htur_0967.
Acyl-[acyl-carrier protein] + Malonyl-[acyl-carrier protein] => 3-Oxoacyl-[acyl-carrier protein]. Acyl-[acyl-carrier protein] + Malonyl-[acyl-carrier protein] <=> 3-Oxoacyl-[acyl-carrier protein] + CO2 + Acyl-carrier protein (R02768, EC 2.3.1.179). Catalysed by 3-oxoacyl-[acyl-carrier-protein] synthase II: Htur_4136.
3-Oxoacyl-[acyl-carrier protein] <=> (3R)-3-Hydroxyacyl-[acyl-carrier protein]. (3R)-3-Hydroxyacyl-[acyl-carrier protein] + NADP+ <=> 3-Oxoacyl-[acyl-carrier protein] + NADPH + H+ (R02767, EC 1.1.1.100). Catalysed by 3-oxoacyl-[acyl-carrier protein] reductase: Htur_2454, Htur_4127, Htur_1522, Htur_0997, Htur_3260, Htur_3072, Htur_2744, Htur_4446, Htur_2339.
Hexadecanoyl-[acp] + Malonyl-[acyl-carrier protein] => 3-Oxostearoyl-[acp]. Hexadecanoyl-[acp] + Malonyl-[acyl-carrier protein] <=> 3-Oxostearoyl-[acp] + Acyl-carrier protein + CO2 (R07762, EC 2.3.1.179). Catalysed by 3-oxoacyl-[acyl-carrier-protein] synthase II: Htur_4136.
3-Oxostearoyl-[acp] <=> (3R)-3-Hydroxyoctadecanoyl-[acyl-carrier protein]. 3-Oxostearoyl-[acp] + NADPH + H+ <=> (3R)-3-Hydroxyoctadecanoyl-[acyl-carrier protein] + NADP+ (R07763, EC 1.1.1.100). Catalysed by 3-oxoacyl-[acyl-carrier protein] reductase: Htur_2454, Htur_4127, Htur_1522, Htur_0997, Htur_3260, Htur_3072, Htur_2744, Htur_4446, Htur_2339.
Long-chain fatty acid => Long-chain acyl-CoA. ATP + Long-chain fatty acid + CoA <=> AMP + Diphosphate + Long-chain acyl-CoA (R00390, EC 6.2.1.3). Catalysed by long-chain-fatty-acid---CoA ligase: Htur_1609, Htur_0377, Htur_2089, Htur_2556, Htur_2340, Htur_0967.

Other genes on the map:
Htur_4135: phosphopantetheine-binding protein [K02078]
Htur_4129: hypothetical protein [K02078]

Modules complete in this genome:
beta-Oxidation, acyl-CoA synthesis (M00086)
